Citrulline biosynthesis

Organism: Echinochloa crus-galli
Source: Plant Reactome R-ECG-1119495; GO: L-citrulline biosynthetic process (GO:0019240)

Inferred computationally, by protein orthology, from the curated rice pathway; names of forms and residue numbers follow that pathway's proteins.

Parent pathway: Amino acid biosynthesis

Steps, following the curated links (steps without a link are placed after those that make their inputs):

1. Glutaminase
L-Gln + H2O => L-Glu + NH3
Location: cytosol
Catalyst: glutaminase, glutaminase activity (EC 3.5.1.2)
Where:
  L-Gln = L-glutamine zwitterion
  L-Glu = L-glutamate(1-)
  glutaminase = any of Homologues of LOC_Os02g47850, Homologues of LOC_Os06g15420
  Homologues of LOC_Os02g47850 = any of scaffold279.73, scaffold122.57
  Homologues of LOC_Os06g15420 = any of scaffold44.467, scaffold30.231, scaffold227.20
Next: step 2

2. glutamate 5-kinase
L-Glu + ATP => L-glutamate-5-phosphate + ADP
Location: cytosol
Catalyst: Homologues of Glutamate 5-kinase/Glutamate-5-semialdehyde dehydrogenase (LOC_OS05G38150), glutamate 5-kinase activity (EC 2.7.2.11)
Where:
  L-glutamate-5-phosphate = L-gamma-glutamyl phosphate
  Homologues of Glutamate 5-kinase/Glutamate-5-semialdehyde dehydrogenase (LOC_OS05G38150) = any of scaffold39.483, scaffold75.344, scaffold12.69
Next: step 3

3. glutamate-5-semialdehyde dehydrogenase
L-glutamate-5-phosphate + NADPH + H+ => L-Glu5S + Pi + NADP+
Location: cytosol
Catalyst: Homologues of Glutamate 5-kinase/Glutamate-5-semialdehyde dehydrogenase (LOC_OS05G38150), glutamate-5-semialdehyde dehydrogenase (NADP+) activity (EC 1.2.1.41)
Where:
  L-Glu5S = L-glutamic 5-semialdehyde zwitterion
Next: step 5
Leads on, in another pathway, to: ornithine aminotransferase (in Proline biosynthesis V (from arginine))

4. arginase
L-Arg + H2O => L-Orn + Urea
Location: cytosol
Catalyst: Homologues of arginase (LOC_Os04g01590), arginase activity (EC 3.5.3.1)
Where:
  L-Arg = L-argininium(1+)
  L-Orn = L-ornithinium(1+)
  Homologues of arginase (LOC_Os04g01590) = any of scaffold121.15, scaffold148.115, scaffold158.43
Next: step 5, step 6
Leads on, in another pathway, to: ornithine carbamoyltransferase (in Proline biosynthesis V (from arginine)); ornithine aminotransferase (in Proline biosynthesis V (from arginine)); Conversion of L-Ornithine to L-citrulline (in Arginine biosynthesis)

5. ornithine aminotransferase (L-glutamate-5-semialdehyde to L-ornithine)
L-Glu + L-Glu5S => L-Orn + 2OG
Location: cytosol
Where:
  2OG = 2-oxoglutarate(2-)
Follows, from another pathway: ornithine carbamoyltransferase (in Proline biosynthesis V (from arginine))

6. ornithine carbamoyltransferase (L-ornithine to L-citrulline)
L-Orn + CAP => L-Cit + Pi
Location: cytosol
Where:
  CAP = carbamoyl phosphate(2-)
  L-Cit = L-citrulline zwitterion
Follows, from another pathway: Synthesis of L-Ornithine catalyzed by acetyltransferase (in Arginine biosynthesis); Synthesis of L-Ornithine catalyzed by deacetylase (in Arginine biosynthesis); ornithine aminotransferase (in Proline biosynthesis V (from arginine))

7. Proline dehydrogenase
FAD + L-Pro => FADH2 + 1PYR-5COOH
Location: mitochondrial matrix
Catalyst: Homologues of Proline dehydrogenase, proline dehydrogenase activity (EC 1.5.5.2)
Where:
  L-Pro = L-proline zwitterion
  1PYR-5COOH = (S)-1-pyrroline-5-carboxylate
  Homologues of Proline dehydrogenase = any of scaffold131.112, scaffold232.19, scaffold45.13
Leads on, in another pathway, to: 1-pyrroline-5-carboxylate dehydrogenase (in Proline degradation)

Members (14): scaffold12.69, scaffold121.15, scaffold122.57, scaffold131.112, scaffold148.115, scaffold158.43, scaffold227.20, scaffold232.19, scaffold279.73, scaffold30.231, scaffold39.483, scaffold44.467, scaffold45.13, scaffold75.344